Organism: Triticum turgidum
Source: MapMan bin assignment (PLAZA 5.0)

Genes assigned to this bin (4):
TRITD4Av1G259580 TRITD6Bv1G004600 TRITD6Av1G003270 TRITD7Av1G003000

MapMan bin: Vesicle trafficking > ER export trafficking > Coat protein II (COPII) coatomer machinery > coat protein recruiting > Sar1-GTPase-regulating protein (Sec16)
Identifier: 22.1.1.2.3
Parent bin: Vesicle trafficking > ER export trafficking > Coat protein II (COPII) coatomer machinery > coat protein recruiting
